A KEGG organism pathway
Organism: Oenococcus sp. UCMA 16435 (Prokaryotes > Bacteria > Bacilli > Oenococcus)
Projected from a reference pathway through KEGG orthologs, so not all of it need apply to this organism.

[Genes]
* eno (DSM07_04185): phosphopyruvate hydratase [K01689; EC 4.2.1.11]
* rnr (DSM07_03010): ribonuclease R [K12573; EC 3.1.13.1]
* DSM07_04150: DEAD/DEAH box helicase [K05592; EC 5.6.2.7]
* DSM07_05565: hydrolase [K12574; EC 3.1.-.-]
* DSM07_09450: ribonuclease J [K12574; EC 3.1.-.-]
* DSM07_09640: ribonuclease J [K12574; EC 3.1.-.-]
* dnaK (DSM07_09315): molecular chaperone DnaK [K04043]
* groL (DSM07_02780): chaperonin GroEL [K04077; EC 5.6.1.7]
* ppk1 (DSM07_04080): polyphosphate kinase 1 [K00937; EC 2.7.4.1]

This pathway is RNA degradation - Oenococcus sp. UCMA 16435.
KEGG pathway oen03018
Class: Genetic Information Processing > Folding, sorting and degradation
